Pathway: Sulfur metabolism - Methylobacterium radiodurans
KEGG pathway meti00920
Organism: Methylobacterium radiodurans (Prokaryotes > Bacteria > Alphaproteobacteria > Methylobacterium)
Genes are placed on KEGG's reference pathway by orthology. The organism may not use every step.
Class: Metabolism > Energy metabolism

[Assimilatory sulfate reduction, sulfate => H2S (module M00176, complete in this genome)]
Step 1: Sulfate <=> Adenylyl sulfate. ATP + Sulfate <=> Diphosphate + Adenylyl sulfate (R00529, EC 2.7.7.4). Catalysed by sulfate adenylyltransferase subunit 1: DK427_15730; sulfate adenylyltransferase subunit 2: DK427_15725.
Step 2: Adenylyl sulfate => 3'-Phosphoadenylyl sulfate. ATP + Adenylyl sulfate <=> ADP + 3'-Phosphoadenylyl sulfate (R00509, EC 2.7.1.25). Catalysed by adenylylsulfate kinase: cysC (DK427_13805).
Step 3: 3'-Phosphoadenylyl sulfate => Sulfite. Thioredoxin + 3'-Phosphoadenylyl sulfate <=> Thioredoxin disulfide + Sulfite + Adenosine 3',5'-bisphosphate (R02021, EC 1.8.4.8). Catalysed by phosphoadenosine phosphosulfate reductase: DK427_15720.
Step 4: Sulfite <=> Hydrogen sulfide. Hydrogen sulfide + 3 NADP+ + 3 H2O <=> Sulfite + 3 NADPH + 3 H+ (R00858, EC 1.8.1.2). Catalysed by sulfite reductase (NADPH) flavoprotein alpha-component: DK427_15710, DK427_15890; sulfite reductase (NADPH) hemoprotein beta-component: DK427_15705.

[Cysteine biosynthesis, serine => cysteine (module M00021, complete in this genome)]
Step 1: L-Serine => O-Acetyl-L-serine. L-Serine + Acetyl-CoA <=> O-Acetyl-L-serine + CoA (R00586, EC 2.3.1.30). Catalysed by serine O-acetyltransferase: cysE (DK427_08910), cysE (DK427_14635).
Step 2: O-Acetyl-L-serine + Hydrogen sulfide => L-Cysteine. O-Acetyl-L-serine + Hydrogen sulfide <=> L-Cysteine + Acetate (R00897, EC 2.5.1.47). Catalysed by cysteine synthase: cysK (DK427_03130), DK427_05905.

[Dimethylsulfoniopropionate (DMSP) degradation, demethylation pathway, DMSP => methanethiol (module M00990, partly present)]
Step 1: S,S-Dimethyl-beta-propiothetin => 3-(Methylthio)propanoate. Reaction R10333. No gene is listed for this step.
Step 2: 3-(Methylthio)propanoate => 3-(Methylthio)propanoyl-CoA. ATP + 3-(Methylthio)propanoate + CoA <=> AMP + Diphosphate + 3-(Methylthio)propanoyl-CoA (R10820, EC 6.2.1.44). Catalysed by 3-(methylthio)propionyl---CoA ligase: DK427_17595.
Step 3: 3-(Methylthio)propanoyl-CoA => 3-(Methylthio)acryloyl-CoA. 3-(Methylthio)propanoyl-CoA + Acceptor <=> 3-(Methylthio)acryloyl-CoA + Reduced acceptor (R11130, EC 1.3.99.41). Catalysed by 3-(methylsulfanyl)propanoyl-CoA dehydrogenase: DK427_10660, DK427_11260.
Step 4: 3-(Methylthio)acryloyl-CoA => Methanethiol + Acetaldehyde. Reaction R10936. No gene is listed for this step.

[Further reactions]
- Thiosulfate => Sulfate. Thiosulfate + 5 H2O + 8 Ferricytochrome c <=> 2 Sulfate + 8 Ferrocytochrome c + 10 H+ (R10151). Catalysed by L-cysteine S-thiosulfotransferase: soxA (DK427_24295); L-cysteine S-thiosulfotransferase: soxX (DK427_24280); sulfane dehydrogenase subunit SoxC: soxC (DK427_08865); sulfur-oxidizing protein SoxY: DK427_12115, DK427_04715, DK427_24285; sulfur-oxidizing protein SoxZ: DK427_24290; S-disulfanyl-L-cysteine oxidoreductase SoxD: DK427_08860.
- Hydrogen sulfide => Sulfur. Hydrogen sulfide + 2 Ferricytochrome c <=> Sulfur + 2 Ferrocytochrome c + 2 H+ (R09499, EC 1.8.2.3). Catalysed by sulfide dehydrogenase [flavocytochrome c] flavoprotein chain: DK427_24275; cytochrome subunit of sulfide dehydrogenase: DK427_24270.
- 3'-Phosphoadenylyl sulfate => Adenylyl sulfate. 3'-Phosphoadenylyl sulfate + H2O <=> Adenylyl sulfate + Orthophosphate (R00508, EC 3.1.3.7). Catalysed by 3'(2'), 5'-bisphosphate nucleotidase: DK427_01220.
- Sulfite => Sulfate. Sulfite + H2O + 2 Ferricytochrome c <=> Sulfate + 2 Ferrocytochrome c + 2 H+ (R00528, EC 1.8.2.1). Catalysed by sulfite dehydrogenase (cytochrome) subunit B: DK427_02110; sulfite dehydrogenase (cytochrome) subunit A: DK427_02115, DK427_05195.
- O-Succinyl-L-homoserine + Hydrogen sulfide => Succinate + L-Homocysteine. O-Succinyl-L-homoserine + Hydrogen sulfide <=> L-Homocysteine + Succinate (R01288, EC 2.5.1.48). Catalysed by cystathionine gamma-synthase: DK427_03665.
- Thiosulfate => Sulfite. Thiosulfate + Cyanide ion <=> Sulfite + Thiocyanate (R01931, EC 2.8.1.1). Catalysed by thiosulfate/3-mercaptopyruvate sulfurtransferase: DK427_05610, DK427_21010.
- L-Homoserine => O-Succinyl-L-homoserine. Succinyl-CoA + L-Homoserine <=> CoA + O-Succinyl-L-homoserine (R01777, EC 2.3.1.46). Catalysed by homoserine O-acetyltransferase/O-succinyltransferase: DK427_06030.
- Alkanesulfonate => Sulfite. Alkanesulfonate + Reduced FMN + Oxygen <=> Aldehyde + FMN + Sulfite + H2O (R07210, EC 1.14.14.5). Catalysed by FMN reductase: msuE (DK427_22425), DK427_01890; alkanesulfonate monooxygenase: ssuD (DK427_22445), DK427_23475, DK427_08885, ssuD (DK427_07875).
- Dimethyl sulfone => Methanesulfonic acid. Dimethyl sulfone + 2 Reduced FMN + 2 Oxygen <=> Methanesulfonic acid + Formaldehyde + 2 FMN + 2 H2O (R10203, EC 1.14.14.35). Catalysed by dimethylsulfone monooxygenase: sfnG (DK427_22420).
- Methanesulfonic acid => Sulfite. Methanesulfonic acid + Reduced FMN + Oxygen <=> FMN + Sulfite + H2O + Formaldehyde (R10206, EC 1.14.14.34, 1.14.14.5). Catalysed by FMN reductase: msuE, DK427_01890; alkanesulfonate monooxygenase: ssuD, DK427_23475, DK427_08885.

[Other genes on the map]
- DK427_25905: sulfate transporter subunit [K23163]
- cysT (DK427_25910): sulfate ABC transporter permease subunit CysT [K02046]
- cysW (DK427_25915): sulfate ABC transporter permease subunit CysW [K02047]
- DK427_25920: sulfate ABC transporter ATP-binding protein [K02045; EC 7.3.2.3]
- DK427_22430: sulfonate ABC transporter substrate-binding protein [K15553]
- DK427_22450: sulfonate ABC transporter substrate-binding protein [K15553]
- DK427_23450: aliphatic sulfonate ABC transporter substrate-binding protein [K15553]
- DK427_08880: ABC transporter substrate-binding protein [K15553]
- DK427_02930: aliphatic sulfonates ABC transporter substrate-binding protein [K15553]
- DK427_23480: aliphatic sulfonates ABC transporter substrate-binding protein [K15553]
- DK427_09775: sulfonate ABC transporter substrate-binding protein [K15553]
- DK427_21050: nitrate ABC transporter substrate-binding protein [K15553]
- DK427_10475: ABC transporter substrate-binding protein [K15553]
- DK427_21095: nitrate ABC transporter substrate-binding protein [K15553]
- DK427_23465: ABC transporter substrate-binding protein [K15553]
- DK427_16190: nitrate ABC transporter substrate-binding protein [K15553]
- DK427_09765: nitrate ABC transporter substrate-binding protein [K15553]
- DK427_16185: nitrate ABC transporter permease [K15554]
- DK427_22435: aliphatic sulfonate ABC transporter permease SsuC [K15554]
- DK427_02935: ABC transporter permease [K15554]
- DK427_21045: ABC transporter permease [K15554]
- DK427_10480: ABC transporter permease [K15554]
- DK427_23460: ABC transporter permease [K15554]
- DK427_09755: ABC transporter permease [K15554]
- DK427_22440: aliphatic sulfonate ABC transporter ATP-binding protein [K15555; EC 7.6.2.14]
- DK427_02945: nitrate/sulfonate/bicarbonate ABC transporter ATP-binding protein [K15555; EC 7.6.2.14]
- DK427_10485: mannosyltransferase [K15555; EC 7.6.2.14]
- DK427_16180: ABC transporter [K15555; EC 7.6.2.14]
- DK427_23455: ABC transporter [K15555; EC 7.6.2.14]
- DK427_21040: ABC transporter [K15555; EC 7.6.2.14]
- DK427_09760: sulfonate ABC transporter ATP-binding protein [K15555; EC 7.6.2.14]

[Modules complete in this genome]
- Cysteine biosynthesis, serine => cysteine (M00021)
- Assimilatory sulfate reduction, sulfate => H2S (M00176)
- Sulfide oxidation, sulfide => sulfur (M00985)
